MapMan bin: Amino acid metabolism > polyamine metabolism > polyamine degradation > FAD-dependent polyamine oxidase activities
Species: Solanum tuberosum
Database: MapMan bin assignment (Mercator4 v7, UniTato)
Identifier: 4.8.6.2
Parent bin: Amino acid metabolism > polyamine metabolism > polyamine degradation
Child terms with annotated genes: 4 > 8 > 6 > 2 > 1 (1); Amino acid metabolism > polyamine metabolism > polyamine degradation > FAD-dependent polyamine oxidase activities > peroxisomal polyamine oxidase *(PAO2/3/4) (4); 4 > 8 > 6 > 2 > 3 (4)

4 > 8 > 6 > 2 > 1 (1):
- Soltu.DM.01G027080

Amino acid metabolism > polyamine metabolism > polyamine degradation > FAD-dependent polyamine oxidase activities > peroxisomal polyamine oxidase *(PAO2/3/4) (4):
- Soltu.DM.02G020890
- Soltu.DM.03G002990
- Soltu.DM.07G014310
- Soltu.DM.12G023960

4 > 8 > 6 > 2 > 3 (4):
- Soltu.DM.07G011640
- Soltu.DM.12G025820
- Soltu.DM.05G013880
- Soltu.DM.03G016020
